One subsystem of EMBL GEMs Nitrosomonas europaea ATCC 19718, a genome-scale metabolic model of Nitrosomonas europaea ATCC 19718: 28 reactions and 23 genes.
The model file names no subsystems; reactions are grouped by the subsystem or pathway that their identifiers have in BiGG, VMH, KEGG or MetaCyc, so a group may be only a fragment of its pathway.

1. Acetylornithine deacetylase, EC 3.5.1.16
   N2-Acetyl-L-ornithine + H2O => Acetate + Ornithine  (cytosol)

2. Ornithine carbamoyltransferase, EC 2.1.3.3
   Carbamoyl phosphate + Ornithine <=> L-Citrulline + H+ + Phosphate  (cytosol)
   Genes: argF

3. Argininosuccinate synthase, EC 6.3.4.5
   L-Aspartate + ATP + L-Citrulline => AMP + N(omega)-(L-Arginino)succinate + H+ + Diphosphate  (cytosol)
   Genes: ACW2AQ_RS07375

4. Argininosuccinate lyase, EC 4.3.2.1
   N(omega)-(L-Arginino)succinate <=> L-Arginine + Fumarate  (cytosol)
   Genes: argH

5. Ornithine Decarboxylase, EC 4.1.1.17
   H+ + Ornithine => CO2 + Putrescine  (cytosol)
   Genes: ACW2AQ_RS04650

6. Putrescine Transaminase, EC 2.6.1.82
   2-Oxoglutarate + Putrescine => 4-Aminobutanal + L-Glutamate  (cytosol)
   Genes: ACW2AQ_RS00660

7. N-acetylglutamate synthase, EC 2.3.1.1
   Acetyl-CoA + L-Glutamate => N-Acetyl-L-glutamate + CoA + H+  (cytosol)
   Genes: argA or argJ

8. Acetylglutamate kinase, EC 2.7.2.8
   N-Acetyl-L-glutamate + ATP => N-Acetyl-L-glutamyl 5-phosphate + ADP  (cytosol)
   Genes: argB

9. N-acetyl-g-glutamyl-phosphate reductase, EC 1.2.1.38
   N-Acetyl-L-glutamate 5-semialdehyde + NADP+ + Phosphate <=> N-Acetyl-L-glutamyl 5-phosphate + H+ + NADPH  (cytosol)
   Genes: argC

10. Acetylornithine transaminase, EC 2.6.1.11
   N2-Acetyl-L-ornithine + 2-Oxoglutarate <=> N-Acetyl-L-glutamate 5-semialdehyde + L-Glutamate  (cytosol)
   Genes: WP_050731258.1

11. Glutamate 5-kinase, EC 2.7.2.11
   ATP + L-Glutamate => ADP + L-Glutamate 5-phosphate  (cytosol)
   Genes: proB

12. Glutamate-5-semialdehyde dehydrogenase, EC 1.2.1.41
   L-Glutamate 5-phosphate + H+ + NADPH => L-Glutamate 5-semialdehyde + NADP+ + Phosphate  (cytosol)
   Genes: ACW2AQ_RS11105

13. L-glutamate 5-semialdehyde dehydratase (spontaneous)
   L-Glutamate 5-semialdehyde => 1-Pyrroline-5-carboxylate + H+ + H2O  (cytosol)
   Genes: none (spontaneous)

14. Pyrroline-5-carboxylate reductase, EC 1.5.1.2
   1-Pyrroline-5-carboxylate + 2 H+ + NADPH => NADP+ + L-Proline  (cytosol)
   Genes: proC

15. 2-keto-4-methylthiobutyrate transamination, EC 2.6.1.5, 2.6.1.57
   L-Glutamate + 2-keto-4-methylthiobutyrate => 2-Oxoglutarate + L-Methionine  (cytosol)
   Genes: ACW2AQ_RS05870

16. 4-aminobutyrate transaminase, EC 2.6.1.19
   4-Aminobutanoate + 2-Oxoglutarate => L-Glutamate + Succinic semialdehyde  (cytosol)
   Genes: WP_050731258.1

17. Succinate-semialdehyde dehydrogenase (NAD), EC 1.2.1.24
   H2O + NAD+ + Succinic semialdehyde => 2 H+ + NADH + Succinate  (cytosol)
   Genes: WP_041357263.1

18. Succinate-semialdehyde dehydrogenase (NADP), EC 1.2.1.79
   H2O + NADP+ + Succinic semialdehyde => 2 H+ + NADPH + Succinate  (cytosol)
   Genes: WP_041357263.1

19. Ornithine transaminase, EC 2.6.1.13
   2-Oxoglutarate + Ornithine => L-Glutamate + L-Glutamate 5-semialdehyde  (cytosol)
   Genes: ACW2AQ_RS00660

20. Spermidine synthase, EC 2.5.1.16
   S-Adenosylmethioninamine + Putrescine => 5-Methylthioadenosine + H+ + Spermidine  (cytosol)
   Genes: speE

21. 5  methylthioadenosine phosphorylase, EC 2.4.2.28
   5-Methylthioadenosine + Phosphate => Adenine + 5-Methylthio-5-deoxy-D-ribose 1-phosphate  (cytosol)
   Genes: ACW2AQ_RS09000

22. 5-methylthioribose-1-phosphate isomerase, EC 5.3.1.23
   5-Methylthio-5-deoxy-D-ribose 1-phosphate <=> 5-Methylthio-5-deoxy-D-ribulose 1-phosphate  (cytosol)

23. 5-Methylthio-5-deoxy-D-ribulose 1-phosphate dehydratase, EC 4.2.1.109
   5-Methylthio-5-deoxy-D-ribulose 1-phosphate => H2O + 2,3-diketo-5-methylthio-1-phosphopentane  (cytosol)

24. 2,3-diketo-5-methylthio-1-phosphopentane degradation reaction
   3 H2O + 2 NAD+ + 2,3-diketo-5-methylthio-1-phosphopentane => Formate + 4 H+ + 2 NADH + Phosphate + 2-keto-4-methylthiobutyrate  (cytosol)

25. Adenosylmethionine decarboxylase, EC 4.1.1.50
   S-Adenosyl-L-methionine + H+ => S-Adenosylmethioninamine + CO2  (cytosol)
   Genes: speD

26. Agmatinase, EC 3.5.3.11
   Agmatine + H2O => Putrescine + Urea  (cytosol)
   Genes: speB

27. Aminopeptidase (pro-gly)
   H2O + L-Prolinylglycine => Glycine + L-Proline  (cytosol)
   Genes: ACW2AQ_RS02260 or pepN

28. Carbamoyl-phosphate synthase (glutamine-hydrolysing), EC 6.3.5.5
   2 ATP + L-Glutamine + H2O + Bicarbonate => 2 ADP + Carbamoyl phosphate + L-Glutamate + 2 H+ + Phosphate  (cytosol)
   Genes: carB or carA or (carB and carA)

Genes: WP_050731258.1, argB, argA, argJ, speD, speB, argC, ACW2AQ_RS02260, pepN, argH, ACW2AQ_RS07375, carB, carA, ACW2AQ_RS11105, proB, ACW2AQ_RS09000, argF, ACW2AQ_RS04650, ACW2AQ_RS00660, proC, speE, WP_041357263.1, ACW2AQ_RS05870

Subsystem: Arginine and proline metabolism